# Solute transport > primary active transport > ABC superfamily > ABC1 family > subfamily ABCB transporter

Organism: Chenopodium quinoa
Source: MapMan bin assignment (PLAZA 5.0)

Genes assigned to this bin (35):
AUR62010913, LOC110704359, LOC110696646, AUR62042509, LOC110705066, LOC110734736, LOC110729719, AUR62037539, LOC110722212, LOC110729580, LOC110721128, LOC110709334, AUR62034389, AUR62030546, AUR62040559, LOC110716773, AUR62018333, LOC110717047, LOC110698484, LOC110730158, AUR62037027, LOC110726308, AUR62021413, AUR62016039, LOC110704402,
LOC110728813, LOC110734178, LOC110689971, LOC110732566, AUR62018336, LOC110712377, AUR62018337, LOC110700790, LOC110730412, LOC110706009

Identifier: 24.1.3.1.1
Parent bin: Solute transport > primary active transport > ABC superfamily > ABC1 family
